L-methionine biosynthesis via salvage pathway in Gluconacetobacter tumulisoli

Class: Amino-acid biosynthesis. Proteins placed by automatic annotation (unreviewed entries).

Sub-pathway: S-methyl-5-thio-alpha-D-ribose 1-phosphate from S-methyl-5'-thioadenosine (phosphorylase route)
Step 1 of 1: S-methyl-5'-thioadenosine phosphorylase (EC 2.4.2.28). Genes: mtnP (HLH28_09530, A0A7W4K7H6)
  S-methyl-5'-thioadenosine + phosphate = 5-(methylsulfanyl)-alpha-D-ribose 1-phosphate + adenine [RHEA:11852]

Sub-pathway: L-methionine from S-methyl-5-thio-alpha-D-ribose 1-phosphate
Step 1 of 6: S-methyl-5-thioribose-1-phosphate isomerase (EC 5.3.1.23). Genes: mtnA (HLH28_06815, A0A7W4PNY2)
  5-(methylsulfanyl)-alpha-D-ribose 1-phosphate = 5-(methylsulfanyl)-D-ribulose 1-phosphate [RHEA:19989]
  5-deoxy-alpha-D-ribose 1-phosphate = 5-deoxy-D-ribulose 1-phosphate [RHEA:61296]
Step 2 of 6: methylthioribulose 1-phosphate dehydratase (EC 4.2.1.109). Genes: mtnB (HLH28_15300, A0A7W4K9M6)
  5-(methylsulfanyl)-D-ribulose 1-phosphate = 5-methylsulfanyl-2,3-dioxopentyl phosphate + H2O [RHEA:15549]
Step 3 of 6: acireductone synthase (EC 3.1.3.77). Genes: mtnC (HLH28_15290, A0A7W4K9N3)
  5-methylsulfanyl-2,3-dioxopentyl phosphate + H2O = 1,2-dihydroxy-5-(methylsulfanyl)pent-1-en-3-one + phosphate [RHEA:21700]
Step 5 of 6: acireductone dioxygenase (Ni(2+)-requiring) (EC 1.13.11.53); acireductone dioxygenase (Fe(2+)-requiring) (EC 1.13.11.54). Genes: mtnD (HLH28_15295, A0A7W4K9P7)
  1,2-dihydroxy-5-(methylsulfanyl)pent-1-en-3-one + O2 = 3-(methylsulfanyl)propanoate + CO + formate + 2 H(+) [RHEA:14161]
  1,2-dihydroxy-5-(methylsulfanyl)pent-1-en-3-one + O2 = 4-methylsulfanyl-2-oxobutanoate + formate + 2 H(+) [RHEA:24504]
